A KEGG organism pathway
Organism: Paraburkholderia tropica (Prokaryotes > Bacteria > Betaproteobacteria > Paraburkholderia)
Derived from the reference map by orthology, which does not show that the pathway is active here.

Reaction sequence 1
(1) Pyruvate + Thiamin diphosphate => 2-(alpha-Hydroxyethyl)thiamine diphosphate. Pyruvate + Thiamin diphosphate <=> 2-(alpha-Hydroxyethyl)thiamine diphosphate + CO2 (R00014, EC 1.2.4.1). Catalysed by pyruvate dehydrogenase E1 component: aceE (G5S35_05795).
(2) 2-(alpha-Hydroxyethyl)thiamine diphosphate + Enzyme N6-(lipoyl)lysine <=> [Dihydrolipoyllysine-residue acetyltransferase] S-acetyldihydrolipoyllysine + Thiamin diphosphate (R03270, EC 1.2.4.1). Catalysed by pyruvate dehydrogenase E1 component: aceE.
(3) [Dihydrolipoyllysine-residue acetyltransferase] S-acetyldihydrolipoyllysine => Acetyl-CoA + Enzyme N6-(dihydrolipoyl)lysine. Acetyl-CoA + Enzyme N6-(dihydrolipoyl)lysine <=> CoA + [Dihydrolipoyllysine-residue acetyltransferase] S-acetyldihydrolipoyllysine (R02569, EC 2.3.1.12). Catalysed by pyruvate dehydrogenase E2 component (dihydrolipoyllysine-residue acetyltransferase): aceF (G5S35_05800), G5S35_07760.
- Alternative to steps 1-3: Pyruvate => Acetyl-CoA. Pyruvate + CoA + NAD+ <=> Acetyl-CoA + CO2 + NADH + H+ (R00209, EC 1.2.1.104). Catalysed by pyruvate dehydrogenase E1 component: aceE; dihydrolipoyl dehydrogenase: lpdA (G5S35_05805), lpdA (G5S35_08745); pyruvate dehydrogenase E2 component (dihydrolipoyllysine-residue acetyltransferase): aceF, G5S35_07760.
(4) Enzyme N6-(dihydrolipoyl)lysine <=> Enzyme N6-(lipoyl)lysine. Enzyme N6-(dihydrolipoyl)lysine + NAD+ <=> Enzyme N6-(lipoyl)lysine + NADH + H+ (R07618, EC 1.8.1.4). Catalysed by dihydrolipoyl dehydrogenase: lpdA.

Reaction sequence 2
(1) Octanoyl-[acp] => [Lipoyl-carrier protein E2]-N6-octanoyl-L-lysine. Octanoyl-[acp] + Lipoyl-carrier protein E2 <=> [Lipoyl-carrier protein E2]-N6-octanoyl-L-lysine + Acyl-carrier protein (R12427, EC 2.3.1.181). Catalysed by lipoyl(octanoyl) transferase: lipB (G5S35_00995).
(2) [Lipoyl-carrier protein E2]-N6-octanoyl-L-lysine => Enzyme N6-(dihydrolipoyl)lysine. [Lipoyl-carrier protein E2]-N6-octanoyl-L-lysine + [Fe-S] cluster scaffold protein carrying a [4Fe-4S]2+ cluster + 2 S-Adenosyl-L-methionine + 2 Reduced [2Fe-2S] ferredoxin + 8 H+ <=> Enzyme N6-(dihydrolipoyl)lysine + [Fe-S] cluster scaffold protein + 2 Hydrogen sulfide + 4 Fe2+ + 2 L-Methionine + 2 5'-Deoxyadenosine + 2 Oxidized [2Fe-2S] ferredoxin (R12423, EC 2.8.1.8). Catalysed by lipoyl synthase: lipA (G5S35_01000), lipA (G5S35_07755).
(3) From the substrate of step 1: Octanoyl-[acp] => [Glycine cleavage system H]-N6-octanoyl-L-lysine. Octanoyl-[acp] + Glycine cleavage system H <=> [Glycine cleavage system H]-N6-octanoyl-L-lysine + Acyl-carrier protein (R12428, EC 2.3.1.181). Catalysed by lipoyl(octanoyl) transferase: lipB.
(4) [Glycine cleavage system H]-N6-octanoyl-L-lysine => Dihydrolipoylprotein. [Glycine cleavage system H]-N6-octanoyl-L-lysine + [Fe-S] cluster scaffold protein carrying a [4Fe-4S]2+ cluster + 2 S-Adenosyl-L-methionine + 2 Reduced [2Fe-2S] ferredoxin + 8 H+ <=> Dihydrolipoylprotein + [Fe-S] cluster scaffold protein + 2 Hydrogen sulfide + 4 Fe2+ + 2 L-Methionine + 2 5'-Deoxyadenosine + 2 Oxidized [2Fe-2S] ferredoxin (R12424, EC 2.8.1.8). Catalysed by lipoyl synthase: lipA.

Reaction sequence 3
(1) Glycine + Lipoylprotein <=> [Protein]-S8-aminomethyldihydrolipoyllysine + CO2 (R03425, EC 1.4.4.2). Catalysed by glycine cleavage system P protein (glycine dehydrogenase): gcvP (G5S35_14345).
(2) [Protein]-S8-aminomethyldihydrolipoyllysine + Tetrahydrofolate <=> Dihydrolipoylprotein + 5,10-Methylenetetrahydrofolate + Ammonia (R04125, EC 2.1.2.10). Catalysed by glycine cleavage system T protein (aminomethyltransferase): gcvT (G5S35_14335).
(3) Dihydrolipoylprotein <=> Lipoylprotein. Dihydrolipoylprotein + NAD+ <=> Lipoylprotein + NADH + H+ (R03815, EC 1.8.1.4). Catalysed by dihydrolipoyl dehydrogenase: lpdA.
(4) From the substrate of step 2: Glycine + Tetrahydrofolate => Ammonia + 5,10-Methylenetetrahydrofolate. Glycine + Tetrahydrofolate + NAD+ <=> 5,10-Methylenetetrahydrofolate + Ammonia + CO2 + NADH + H+ (R01221, EC 1.4.1.27). Catalysed by glycine cleavage system P protein (glycine dehydrogenase): gcvP; dihydrolipoyl dehydrogenase: lpdA; glycine cleavage system T protein (aminomethyltransferase): gcvT; glycine cleavage system H protein: gcvH (G5S35_14340).

Further reactions
- 2-Oxoglutarate + Thiamin diphosphate => 3-Carboxy-1-hydroxypropyl-ThPP. 2-Oxoglutarate + Thiamin diphosphate <=> 3-Carboxy-1-hydroxypropyl-ThPP + CO2 (R00621, EC 1.2.4.2). Catalysed by 2-oxoglutarate dehydrogenase E1 component: G5S35_08755.
- 3-Carboxy-1-hydroxypropyl-ThPP + Enzyme N6-(lipoyl)lysine <=> [Dihydrolipoyllysine-residue succinyltransferase] S-succinyldihydrolipoyllysine + Thiamin diphosphate (R03316, EC 1.2.4.2). Catalysed by 2-oxoglutarate dehydrogenase E1 component: G5S35_08755.
- [Dihydrolipoyllysine-residue succinyltransferase] S-glutaryldihydrolipoyllysine => Enzyme N6-(dihydrolipoyl)lysine + Glutaryl-CoA. Glutaryl-CoA + Enzyme N6-(dihydrolipoyl)lysine <=> CoA + [Dihydrolipoyllysine-residue succinyltransferase] S-glutaryldihydrolipoyllysine (R02571, EC 2.3.1.61). Catalysed by 2-oxoglutarate dehydrogenase E2 component (dihydrolipoamide succinyltransferase): odhB (G5S35_08750).
- [Dihydrolipoyllysine-residue succinyltransferase] S-succinyldihydrolipoyllysine => Succinyl-CoA + Enzyme N6-(dihydrolipoyl)lysine. Succinyl-CoA + Enzyme N6-(dihydrolipoyl)lysine <=> CoA + [Dihydrolipoyllysine-residue succinyltransferase] S-succinyldihydrolipoyllysine (R02570, EC 2.3.1.61). Catalysed by 2-oxoglutarate dehydrogenase E2 component (dihydrolipoamide succinyltransferase): odhB.
- (R)-Lipoate => Lipoyl-AMP. ATP + (R)-Lipoate <=> Diphosphate + Lipoyl-AMP (R07770, EC 6.3.1.20). Catalysed by lipoate---protein ligase: G5S35_09260.
- Octanoic acid => [Lipoyl-carrier protein E2]-N6-octanoyl-L-lysine. ATP + Octanoic acid + Lipoyl-carrier protein E2 <=> [Lipoyl-carrier protein E2]-N6-octanoyl-L-lysine + AMP + Diphosphate (R12429, EC 6.3.1.20). Catalysed by lipoate---protein ligase: G5S35_09260.
- (R)-Lipoate => Lipoylprotein. ATP + (R)-Lipoate + Glycine cleavage system H <=> Lipoylprotein + AMP + Diphosphate (R12433, EC 6.3.1.20). Catalysed by lipoate---protein ligase: G5S35_09260.
- Dihydrolipoate => Dihydrolipoyl-AMP. ATP + Dihydrolipoate <=> Dihydrolipoyl-AMP + Diphosphate (R12434). Catalysed by lipoate---protein ligase: G5S35_09260.
- (R)-Lipoate => Enzyme N6-(lipoyl)lysine. ATP + (R)-Lipoate + Lipoyl-carrier protein E2 <=> Enzyme N6-(lipoyl)lysine + AMP + Diphosphate (R12449, EC 6.3.1.20). Catalysed by lipoate---protein ligase: G5S35_09260.

Compounds on the reference map, across all species
CO2; Ammonia; Pyruvate; Acetyl-CoA; 2-Oxoglutarate; Glycine; Thiamin diphosphate; Succinyl-CoA; Tetrahydrofolate; 3-Methyl-2-oxobutanoic acid; 5,10-Methylenetetrahydrofolate; 4-Methyl-2-oxopentanoate; 2-Oxoadipate; Glutaryl-CoA; 2-Methylpropanoyl-CoA; (S)-3-Methyl-2-oxopentanoic acid; [Protein]-S8-aminomethyldihydrolipoyllysine; Octanoyl-CoA; Lipoylprotein; Dihydrolipoate; 3-Methylbutanoyl-CoA; Dihydrolipoylprotein; 2-(alpha-Hydroxyethyl)thiamine diphosphate; 3-Carboxy-1-hydroxypropyl-ThPP; Octanoyl-[acp]; [Dihydrolipoyllysine-residue succinyltransferase] S-glutaryldihydrolipoyllysine; Octanoic acid; Enzyme N6-(lipoyl)lysine; Enzyme N6-(dihydrolipoyl)lysine; 3-Methyl-1-hydroxybutyl-ThPP; [Dihydrolipoyllysine-residue (2-methylpropanoyl)transferase] S-(3-methylbutanoyl)dihydrolipoyllysine; 2-Methyl-1-hydroxypropyl-ThPP; [Dihydrolipoyllysine-residue (2-methylpropanoyl)transferase] S-(2-methylpropanoyl)dihydrolipoyllysine; 2-Methyl-1-hydroxybutyl-ThPP; [Dihydrolipoyllysine-residue (2-methylpropanoyl)transferase] S-(2-methylbutanoyl)dihydrolipoyllysine; (S)-2-Methylbutanoyl-CoA; Lipoyl-AMP; (R)-Lipoate; [Dihydrolipoyllysine-residue succinyltransferase] S-succinyldihydrolipoyllysine; [Dihydrolipoyllysine-residue acetyltransferase] S-acetyldihydrolipoyllysine; [Glycine cleavage system H]-N6-octanoyl-L-lysine; [Lipoyl-carrier protein E2]-N6-octanoyl-L-lysine; Dihydrolipoyl-AMP; 4-Carboxy-1-hydroxybutyryl-ThPP

This pathway is Lipoic acid metabolism - Paraburkholderia tropica.
KEGG pathway ptro00785
Class: Metabolism > Metabolism of cofactors and vitamins

Modules complete in this genome
- Glycine cleavage system (M00621)
- Pyruvate oxidation, pyruvate => acetyl-CoA (M00307)
- Lipoic acid biosynthesis, plants and bacteria, octanoyl-ACP => dihydrolipoyl-E2/H (M00881)

Related pathways
- Citrate cycle (TCA cycle); Fatty acid biosynthesis; Glycine, serine and threonine metabolism; Valine, leucine and isoleucine degradation; Lysine degradation; Pyruvate metabolism
